Ubiquinone and other terpenoid-quinone biosynthesis - Saprospira grandis
KEGG pathway sgn00130
Organism: Saprospira grandis (Prokaryotes > Bacteria > Bacteroidota > Saprospira)
Projected from a reference pathway through KEGG orthologs, so not all of it need apply to this organism.
Class: Metabolism > Metabolism of cofactors and vitamins

Menaquinone biosynthesis, futalosine pathway (module M00930, complete in this genome):
(1) Chorismate => 3-[(1-Carboxyvinyl)oxy]benzoate. Chorismate <=> 3-[(1-Carboxyvinyl)oxy]benzoate + H2O (R10666, EC 4.2.1.151). Catalysed by chorismate dehydratase: SGRA_3723.
(2) 3-[(1-Carboxyvinyl)oxy]benzoate => 6-Amino-6-deoxyfutalosine. S-Adenosyl-L-methionine + 3-[(1-Carboxyvinyl)oxy]benzoate + H2O <=> 6-Amino-6-deoxyfutalosine + L-Methionine + HCO3- (R10667, EC 2.5.1.120). Catalysed by aminodeoxyfutalosine synthase: SGRA_3725.
(3) 6-Amino-6-deoxyfutalosine => Futalosine. 6-Amino-6-deoxyfutalosine + H2O <=> Futalosine + Ammonia (R10695, EC 3.5.4.40). Catalysed by aminodeoxyfutalosine deaminase: SGRA_1194.
(4) Futalosine => Dehypoxanthine futalosine. Futalosine + H2O <=> Dehypoxanthine futalosine + Hypoxanthine (R08587, EC 3.2.2.26). Catalysed by futalosine hydrolase: mtnN (SGRA_1216).
(5) Dehypoxanthine futalosine => Cyclic dehypoxanthine futalosine. Dehypoxanthine futalosine + S-Adenosyl-L-methionine <=> Cyclic dehypoxanthine futalosine + 5'-Deoxyadenosine + L-Methionine (R08588, EC 1.21.98.1). Catalysed by cyclic dehypoxanthinyl futalosine synthase: SGRA_1344.
(6) Cyclic dehypoxanthine futalosine => 1,4-Dihydroxy-6-naphthoate. Cyclic dehypoxanthine futalosine <=> 1,4-Dihydroxy-6-naphthoate + Glycerone (R08589, EC 4.1.99.29). Catalysed by 5,8-dihydroxy-2-naphthoate synthase: SGRA_0777.

Further reactions:
1,4-Dihydroxy-2-naphthoyl-CoA => 1,4-Dihydroxy-2-naphthoate. 1,4-Dihydroxy-2-naphthoyl-CoA + H2O <=> 1,4-Dihydroxy-2-naphthoate + CoA (R07262, EC 3.1.2.28). Catalysed by 1,4-dihydroxy-2-naphthoyl-CoA hydrolase: SGRA_3175.
4-Hydroxybenzoate + all-trans-Polyprenyl diphosphate => 4-Hydroxy-3-polyprenylbenzoate. all-trans-Polyprenyl diphosphate + 4-Hydroxybenzoate <=> 4-Hydroxy-3-polyprenylbenzoate + Diphosphate (R05000, EC 2.5.1.39). Catalysed by 4-hydroxybenzoate polyprenyltransferase: ubiA (SGRA_1441).
2-Methoxy-6-all-trans-polyprenyl-1,4-benzoquinol => 5-Methoxy-2-methyl-3-(all-trans-polyprenyl)benzene-1,4-diol. S-Adenosyl-L-methionine + 2-Methoxy-6-all-trans-polyprenyl-1,4-benzoquinol <=> S-Adenosyl-L-homocysteine + 5-Methoxy-2-methyl-3-(all-trans-polyprenyl)benzene-1,4-diol (R09737, EC 2.1.1.201). Catalysed by demethylmenaquinone methyltransferase / 2-methoxy-6-polyprenyl-1,4-benzoquinol methylase: ubiE (SGRA_0917).
Demethylmenaquinol => Menaquinol. Demethylmenaquinol + S-Adenosyl-L-methionine <=> Menaquinol + S-Adenosyl-L-homocysteine (R09736, EC 2.1.1.163). Catalysed by demethylmenaquinone methyltransferase / 2-methoxy-6-polyprenyl-1,4-benzoquinol methylase: ubiE.
4-Hydroxy-3-polyprenylbenzoate => 2-Polyprenylphenol. 2-Polyprenylphenol + CO2 <=> 4-Hydroxy-3-polyprenylbenzoate (R04985, EC 4.1.1.98). Catalysed by 4-hydroxy-3-polyprenylbenzoate decarboxylase: ubiD (SGRA_1771); flavin prenyltransferase: ubiX (SGRA_1042).
Phylloquinone => Phylloquinol. Phylloquinone + NADH + H+ <=> Phylloquinol + NAD+ (R03816, EC 1.6.5.2). Catalysed by NAD(P)H dehydrogenase (quinone): SGRA_3587.
Menaquinone => Menaquinol. Menaquinone + H+ + NADH <=> Menaquinol + NAD+ (R02964, EC 1.6.5.2). Catalysed by NAD(P)H dehydrogenase (quinone): SGRA_3587.
3-(4-Hydroxyphenyl)pyruvate => Homogentisate. 3-(4-Hydroxyphenyl)pyruvate + Oxygen <=> Homogentisate + CO2 (R02521, EC 1.13.11.27). Catalysed by 4-hydroxyphenylpyruvate dioxygenase: hppD (SGRA_1174).
2-Polyprenyl-6-methoxy-1,4-benzoquinone + S-Adenosyl-L-methionine <=> 2-Polyprenyl-3-methyl-6-methoxy-1,4-benzoquinone + S-Adenosyl-L-homocysteine (R08774). Catalysed by demethylmenaquinone methyltransferase / 2-methoxy-6-polyprenyl-1,4-benzoquinol methylase: ubiE.

Modules complete in this genome:
Menaquinone biosynthesis, futalosine pathway (M00930)
